Pyrimidine salvage in Candidatus Heimdallarchaeota archaeon bin272

Genome GCA_020348965.1 (Asgardarchaeota); 6 of 11 orthologous groups present.

- SsnA, Cytosine deaminase (COG0402; EC 3.5.4.1): JSV04_03545 (UCE14258.1, 439 aa), JSV04_07520 (UCE15017.1, 432 aa), JSV04_11440 (UCE12794.1, 427 aa), JSV04_14025 (UCE13290.1, 393 aa)
  cytosine + H2O + H(+) = uracil + NH4(+)
- DeoA, Thymidine phosphorylase (COG0213; EC 2.4.2.4): JSV04_05510 (UCE14638.1, 517 aa), JSV04_08545 (UCE12242.1, 506 aa)
  thymidine + phosphate = 2-deoxy-alpha-D-ribose 1-phosphate + thymine
- NrdA, Ribonucleotide reductase alpha subunit (COG0209; EC 1.17.4.1): JSV04_04690 (UCE14478.1, 264 aa), JSV04_12900 (UCE13076.1, 625 aa)
  a 2'-deoxyribonucleoside 5'-diphosphate + [thioredoxin]-disulfide + H2O = a ribonucleoside 5'-diphosphate + [thioredoxin]-dithiol
- Tdk, Thymidine kinase (COG1435; EC 2.7.1.21): JSV04_15005 (UCE13476.1, 213 aa)
  thymidine + ATP = dTMP + ADP + H(+)
- Udp, Uridine phosphorylase (COG2820; EC 2.4.2.3): JSV04_09200 (UCE12366.1, 261 aa), JSV04_10220 (UCE12558.1, 250 aa), JSV04_14860 (UCE13449.1, 288 aa), JSV04_14870 (UCE13451.1, 246 aa)
  uridine + phosphate = alpha-D-ribose 1-phosphate + uracil
- URH1, Pyrimidine-specific ribonucleoside hydrolase (COG1957; EC 3.2.2.8): JSV04_12590 (UCE13015.1, 390 aa)
  a pyrimidine ribonucleoside + H2O = a pyrimidine nucleobase + D-ribose
Not found in this genome: Cdd (COG0295), Upp (COG0035), PyrR (COG2065), Udk (COG0572), NrdB (COG0208)
